A KEGG organism pathway
Organism: Ephemeroptericola cinctiostellae (Prokaryotes > Bacteria > Betaproteobacteria > Ephemeroptericola)
Derived from the reference map by orthology, which does not show that the pathway is active here.

[Reactions]
- 1D-myo-Inositol 3-phosphate => myo-Inositol. 1D-myo-Inositol 3-phosphate + H2O <=> myo-Inositol + Orthophosphate (R01187, EC 3.1.3.25). Catalysed by myo-inositol-1(or 4)-monophosphatase: suhB (DTO96_100515).
- Inositol 1-phosphate => myo-Inositol. Inositol 1-phosphate + H2O <=> myo-Inositol + Orthophosphate (R01185, EC 3.1.3.25). Catalysed by myo-inositol-1(or 4)-monophosphatase: suhB.
- 3-Oxopropanoate => Acetyl-CoA. 3-Oxopropanoate + CoA + NAD+ <=> Acetyl-CoA + CO2 + NADH + H+ (R00705, EC 1.2.1.18, 1.2.1.27). Catalysed by malonate-semialdehyde dehydrogenase (acetylating) / methylmalonate-semialdehyde dehydrogenase: bauC (DTO96_101763).
- 3-Oxopropanoate => Acetyl-CoA. 3-Oxopropanoate + CoA + NADP+ <=> Acetyl-CoA + CO2 + NADPH + H+ (R00706, EC 1.2.1.18). Catalysed by malonate-semialdehyde dehydrogenase (acetylating) / methylmalonate-semialdehyde dehydrogenase: bauC.
- Glycerone phosphate => D-Glyceraldehyde 3-phosphate. D-Glyceraldehyde 3-phosphate <=> Glycerone phosphate (R01015, EC 5.3.1.1). Catalysed by triosephosphate isomerase (TIM): tpiA (DTO96_100069).
- myo-Inositol 4-phosphate => myo-Inositol. myo-Inositol 4-phosphate + H2O <=> myo-Inositol + Orthophosphate (R01186, EC 3.1.3.25). Catalysed by myo-inositol-1(or 4)-monophosphatase: suhB.

This pathway is Inositol phosphate metabolism - Ephemeroptericola cinctiostellae.
KEGG pathway hyf00562
Class: Metabolism > Carbohydrate metabolism
